Coenzyme metabolism > prenylquinone biosynthesis > solanesyl diphosphate synthase activities > solanesyl diphosphate synthase (SPS1/2)
Beta vulgaris subsp. vulgaris, MapMan bin assignment (MapMan store resource 534)

Identifier: 7.8.2.1
Parent bin: Coenzyme metabolism > prenylquinone biosynthesis > solanesyl diphosphate synthase activities

Genes assigned to this bin (1):
- bv7_164490_njxp
